KBase model GCF_000316575.1: Lysine degradation
Organism: Calothrix sp. PCC 7507
3 reactions and 3 genes.
The model file names no subsystems; reactions are grouped by the subsystem or pathway that their identifiers have in BiGG, VMH, KEGG or MetaCyc, so a group may be only a fragment of its pathway.

1. 6-Amino-2-oxohexanoate cyclation (rxn02916_c0)
   2-Oxo-6-aminocaproate => H2O + H+ + delta1-Piperideine-2-carboxylate  (cytosol)

2. L-Lysine 2,3-aminomutase (rxn00321_c0), EC 5.4.3.2
   L-Lysine <=> L-beta-Lysine  (cytosol)
   Genes: CAL7507_RS24370

3. Butanoyl-CoA:(acceptor) 2,3-oxidoreductase (rxn00868_c0), EC 1.3.1.44, 1.3.8.1
   NADH + H+ + Crotonyl-CoA => NAD + Butyryl-CoA  (cytosol)
   Genes: CAL7507_RS06020 or CAL7507_RS24535